Phytohormone action > auxin > conjugation and degradation > indole-3-acetic acid dioxygenase
Triticum dicoccoides, MapMan bin assignment (PLAZA 5.0)

Identifier: 11.2.3.4
Parent bin: Phytohormone action > auxin > conjugation and degradation

Genes assigned to this bin (5):
- LOC119320219 (2-oxoglutarate-dependent dioxygenase DAO-like)
- LOC119355468 (2-oxoglutarate-dependent dioxygenase DAO-like)
- LOC119364594 (2-oxoglutarate-dependent dioxygenase DAO-like)
- TRIDC2BG052260
- TRIDC6AG031270
